FAD biosynthesis in Granulicella tundricola MP5ACTX9

Class: Cofactor biosynthesis. Proteins placed by automatic annotation (unreviewed entries).

Sub-pathway: FAD from FMN
Step 1 of 1: FAD synthase (EC 2.7.7.2); riboflavin kinase (EC 2.7.1.26). Genes: AciX9_2828 (E8WYE5)
  FMN + ATP + H(+) = FAD + diphosphate [RHEA:17237]
  riboflavin + ATP = FMN + ADP + H(+) [RHEA:14357]
